2-deoxy-D-ribose 1-phosphate degradation in Dyadobacter jiangsuensis

Class: Carbohydrate degradation. Proteins placed by automatic annotation (unreviewed entries).

Sub-pathway: D-glyceraldehyde 3-phosphate and acetaldehyde from 2-deoxy-alpha-D-ribose 1-phosphate
Step 2 of 2: deoxyribose-phosphate aldolase (EC 4.1.2.4). Genes: deoC (CLV60_12734, A0A2P8FBZ0)
  2-deoxy-D-ribose 5-phosphate = D-glyceraldehyde 3-phosphate + acetaldehyde [RHEA:12821]
